Target: ZNF628
Organism: Homo sapiens
Evidence: text mining, prediction, high-throughput screens or automatic expansion of pathway diagrams; not curated as such by hand
Identifier: Q5EBL2
Protein name: Zinc finger protein 628

Text-mined or predicted regulation:
1. Transcription factors without a cited paper, each regulates transcription of ZNF628: CTCF, EGR1, ETS1, FOS [PAZAR, DoRothEA confidence D]; E2F6, MAX [ENCODE-proximal]; MBD2, SOX9, SRF, ZNF639 [ReMap, DoRothEA confidence D]